Organism: Galdieria sulphuraria
Source: MapMan bin assignment (Mercator4 X4, Ensembl Plants 39)

Genes assigned to this bin (1):
- Gasu_03970 (NADH dehydrogenase (ubiquinone) 1 alpha subcomplex 2)

MapMan bin: Cellular respiration > oxidative phosphorylation > NADH dehydrogenase complex > non-core components > alpha subcomplex > NDUFA2 component
Identifier: 2.4.1.4.1.1
Parent bin: Cellular respiration > oxidative phosphorylation > NADH dehydrogenase complex > non-core components > alpha subcomplex
